Anaplerotic Reactions in Hyphomonas adhaerens MHS 3
Subsystem of EMBL GEMs Hyphomonas adhaerens MHS 3, a genome-scale metabolic model of Hyphomonas adhaerens MHS 3. It holds 5 reactions and 6 genes.
The model file names no subsystems; reactions are grouped by the subsystem or pathway that their identifiers have in BiGG, VMH, KEGG or MetaCyc, so a group may be only a fragment of its pathway.

reaction | equation | compartment | EC | gene rule | PMID
Malic enzyme (NADP) | L-Malate + NADP+ → CO2 + NADPH + Pyruvate | cytosol | 1.1.1.40 | WP_035569212.1 | -
Inorganic diphosphatase | H2O + Diphosphate → H+ + 2 Phosphate | cytosol | 3.6.1.1 | WP_035569613.1 or WP_035573801.1 or WP_051596330.1 | -
Inorganic triphosphatase | H2O + Inorganic triphosphate → H+ + Phosphate + Diphosphate | cytosol | 3.6.1.25 | WP_035573801.1 or WP_051596330.1 | -
Phosphoenolpyruvate carboxylase | CO2 + H2O + Phosphoenolpyruvate → H+ + Oxaloacetate + Phosphate | cytosol | 4.1.1.31 | WP_035570638.1 | -
Phosphoenolpyruvate carboxykinase | ATP + Oxaloacetate → ADP + CO2 + Phosphoenolpyruvate | cytosol | 4.1.1.49 | WP_035568550.1 | -

Genes: WP_035569212.1, WP_035569613.1, WP_035573801.1, WP_051596330.1, WP_035570638.1, WP_035568550.1